L-threonine degradation via oxydo-reductase pathway in Robertkochia marina

Class: Amino-acid degradation. Proteins placed by automatic annotation (unreviewed entries).

Sub-pathway: glycine from L-threonine
Step 2 of 2: glycine C-acetyltransferase (EC 2.3.1.29). Genes: kbl (E7Z59_02410, A0A4S3M258)
  glycine + acetyl-CoA = (2S)-2-amino-3-oxobutanoate + CoA [RHEA:20736]
